NAD(+) biosynthesis in Streptococcus canis

Class: Cofactor biosynthesis. Proteins placed by automatic annotation (unreviewed entries).

Sub-pathway: nicotinate D-ribonucleotide from nicotinate
Step 1 of 1: nicotinate phosphoribosyltransferase (EC 6.3.4.21). Genes: pncB2 (FMV2238Y02_01420, A0A3P5XLY8)
  5-phospho-alpha-D-ribose 1-diphosphate + nicotinate + ATP + H2O = nicotinate beta-D-ribonucleotide + ADP + phosphate + diphosphate [RHEA:36163]

Sub-pathway: deamido-NAD(+) from nicotinate D-ribonucleotide
Step 1 of 1: nicotinate-nucleotide adenylyltransferase (EC 2.7.7.18). Genes: nadD (FMV2238Y02_18700, A0A3P5Y559)
  nicotinate beta-D-ribonucleotide + ATP + H(+) = deamido-NAD(+) + diphosphate [RHEA:22860]

Sub-pathway: NAD(+) from deamido-NAD(+) (ammonia route)
Step 1 of 1: NAD(+) synthase (EC 6.3.1.5). Genes: nadE (FMV2238Y02_01410, A0A3P5XMC8)
  deamido-NAD(+) + NH4(+) + ATP = AMP + diphosphate + NAD(+) + H(+) [RHEA:21188]
